DUMP biosynthesis in Hallella colorans

Class: Pyrimidine metabolism. Proteins placed by automatic annotation (unreviewed entries).

Sub-pathway: dUMP from dCTP (dUTP route)
Step 2 of 2: dUTP diphosphatase (EC 3.6.1.23). Genes: dut (C7379_10855, A0A2U0UB42)
  dUTP + H2O = dUMP + diphosphate + H(+) [RHEA:10248]
